Organism: Cenchrus purpureus
Source: MapMan bin assignment (PLAZA 5.0)

Unwinding factor (3):
GWHGAORA028939, GWHGAORA057598, GWHGAORA058318

Unwinding factor (6):
GWHGAORA022575, GWHGAORA024226, GWHGAORA024258, GWHGAORA059682, GWHGAORA062049, GWHGAORA062065

EIF4F unwinding complex (7):
GWHGAORA006677 GWHGAORA022006 GWHGAORA022028 GWHGAORA030007 GWHGAORA046387 GWHGAORA049095 GWHGAORA062497

EIF-iso4F unwinding complex (7):
GWHGAORA024413, GWHGAORA018257, GWHGAORA062209, GWHGAORA052327, GWHGAORA022384, GWHGAORA059788, GWHGAORA018248

Poly-A-tail binding factor (7):
GWHGAORA022355, GWHGAORA008644, GWHGAORA056859, GWHGAORA055510, GWHGAORA029651, GWHGAORA062240, GWHGAORA027125

MapMan bin: Protein biosynthesis > translation initiation > mRNA loading
Identifier: 17.4.2
Parent bin: Protein biosynthesis > translation initiation
Child terms with annotated genes: Protein biosynthesis > translation initiation > mRNA loading > mRNA unwinding factor (eIF4A) (3); Protein biosynthesis > translation initiation > mRNA loading > mRNA unwinding factor (eIF4B) (6); Protein biosynthesis > translation initiation > mRNA loading > eIF4F mRNA unwinding complex (7); Protein biosynthesis > translation initiation > mRNA loading > eIF-iso4F unwinding complex (7); Protein biosynthesis > translation initiation > mRNA loading > mRNA poly-A-tail binding factor (PABP) (7)
